# Solute transport > channels > mechanosensitive ion channel (Piezo)

Organism: Chlamydomonas reinhardtii
Source: MapMan bin assignment (PLAZA 5.0)

Genes assigned to this bin (1):
- CHLRE_09g402108v5 (uncharacterized protein)

Identifier: 24.3.17
Parent bin: Solute transport > channels
